A KEGG organism pathway
Organism: Xenia sp. Carnegie-2017 (soft corals) (Eukaryotes > Animals > other Eumetazoa > Cnidarians)
Genes are placed on KEGG's reference pathway by orthology. The organism may not use every step.
Only part of this genome's gene assignments is listed here.

[Reaction sequence 1]
1) Propanoyl-CoA => (S)-Methylmalonyl-CoA. ATP + Propanoyl-CoA + HCO3- <=> ADP + Orthophosphate + (S)-Methylmalonyl-CoA (R01859, EC 6.4.1.3). Catalysed by propionyl-CoA carboxylase alpha subunit: 124446733; propionyl-CoA carboxylase beta subunit: 124445297.
2) (S)-Methylmalonyl-CoA <=> (R)-Methylmalonyl-CoA. (R)-Methylmalonyl-CoA <=> (S)-Methylmalonyl-CoA (R02765, EC 5.1.99.1). Catalysed by methylmalonyl-CoA/ethylmalonyl-CoA epimerase: 124448114.
3) (R)-Methylmalonyl-CoA <=> Succinyl-CoA (R00833, EC 5.4.99.2). Catalysed by methylmalonyl-CoA mutase: 124438120.

[Reaction sequence 2 (genes listed for only part of it)]
1) Propanoyl-CoA <=> Propenoyl-CoA. Electron-transferring flavoprotein + Propanoyl-CoA <=> Reduced electron-transferring flavoprotein + Propenoyl-CoA (R04432, EC 1.3.8.1). Catalysed by butyryl-CoA dehydrogenase: 124435226. Alternatively: Propanoyl-CoA + Oxygen <=> Propenoyl-CoA + Hydrogen peroxide (R12356, EC 1.3.3.6). Catalysed by acyl-CoA oxidase: 124434946, 124438918, 124452833.
2) Propenoyl-CoA <=> 3-Hydroxypropionyl-CoA. 3-Hydroxypropionyl-CoA <=> Propenoyl-CoA + H2O (R03045, EC 4.2.1.17). Catalysed by enoyl-CoA hydratase: 124447800; enoyl-CoA hydratase / long-chain 3-hydroxyacyl-CoA dehydrogenase: 124450357.
3) 3-Hydroxypropionyl-CoA => 3-Hydroxypropanoate. 3-Hydroxypropanoate + CoA <=> 3-Hydroxypropionyl-CoA + H2O (R03158, EC 3.1.2.4). Catalysed by 3-hydroxyisobutyryl-CoA hydrolase: 124434275.
4) 3-Hydroxypropanoate <=> 3-Oxopropanoate. Reaction R01608.
5) 3-Oxopropanoate => Acetyl-CoA. 3-Oxopropanoate + CoA + NAD+ <=> Acetyl-CoA + CO2 + NADH + H+ (R00705, EC 1.2.1.18, 1.2.1.27). Catalysed by malonate-semialdehyde dehydrogenase (acetylating) / methylmalonate-semialdehyde dehydrogenase: 124452436. Alternatively: 3-Oxopropanoate + CoA + NADP+ <=> Acetyl-CoA + CO2 + NADPH + H+ (R00706, EC 1.2.1.18). Catalysed by malonate-semialdehyde dehydrogenase (acetylating) / methylmalonate-semialdehyde dehydrogenase: 124452436.

[Further reactions]
* Propanoyl-CoA <=> Propionyladenylate. Propionyladenylate + CoA <=> AMP + Propanoyl-CoA (R00926, EC 6.2.1.1, 6.2.1.17). Catalysed by acetyl-CoA synthetase: 124441301, 124445063; propionyl-CoA synthetase: 124455642.
* Propionyladenylate <=> Propanoate. ATP + Propanoate <=> Diphosphate + Propionyladenylate (R01354, EC 6.2.1.1, 6.2.1.17). Catalysed by acetyl-CoA synthetase: 124441301, 124445063; propionyl-CoA synthetase: 124455642.
* Thiamin diphosphate + 2-Oxobutanoate => 2-(alpha-Hydroxypropyl)thiamine diphosphate. 2-Oxobutanoate + Thiamin diphosphate <=> 2-(alpha-Hydroxypropyl)thiamine diphosphate + CO2 (R10996, EC 1.2.4.4). Catalysed by 2-oxoisovalerate dehydrogenase E1 component subunit alpha: 124441978; 2-oxoisovalerate dehydrogenase E1 component subunit beta: 124441930.
* 2-(alpha-Hydroxypropyl)thiamine diphosphate + Enzyme N6-(lipoyl)lysine <=> Enzyme N6-(S-propyldihydrolipoyl)lysine + Thiamin diphosphate (R10997, EC 1.2.4.4). Catalysed by 2-oxoisovalerate dehydrogenase E1 component subunit alpha: 124441978; 2-oxoisovalerate dehydrogenase E1 component subunit beta: 124441930.
* Enzyme N6-(S-propyldihydrolipoyl)lysine => Enzyme N6-(dihydrolipoyl)lysine + Propanoyl-CoA. Propanoyl-CoA + Enzyme N6-(dihydrolipoyl)lysine <=> CoA + Enzyme N6-(S-propyldihydrolipoyl)lysine (R10998, EC 2.3.1.168). Catalysed by 2-oxoisovalerate dehydrogenase E2 component (dihydrolipoyl transacylase): 124444864.
* Enzyme N6-(dihydrolipoyl)lysine => Enzyme N6-(lipoyl)lysine. Enzyme N6-(dihydrolipoyl)lysine + NAD+ <=> Enzyme N6-(lipoyl)lysine + NADH + H+ (R07618, EC 1.8.1.4). Catalysed by dihydrolipoyl dehydrogenase: 124445064.
* Acetyl-CoA => Malonyl-CoA. ATP + Acetyl-CoA + HCO3- <=> ADP + Orthophosphate + Malonyl-CoA (R00742, EC 6.4.1.2). Catalysed by acetyl-CoA carboxylase / biotin carboxylase 1: 124438144.
* Malonyl-CoA => Acetyl-CoA. Malonyl-CoA <=> Acetyl-CoA + CO2 (R00233, EC 4.1.1.9). Catalysed by malonyl-CoA decarboxylase: 124442233.
* (S)-Methylmalonyl-CoA => Propanoyl-CoA. (S)-Methylmalonyl-CoA <=> Propanoyl-CoA + CO2 (R00923, EC 4.1.1.-). Catalysed by ethylmalonyl-CoA/methylmalonyl-CoA decarboxylase: 124438799.
* (S)-Methylmalonate semialdehyde => Propanoyl-CoA. (S)-Methylmalonate semialdehyde + CoA + NAD+ <=> Propanoyl-CoA + CO2 + NADH + H+ (R00935, EC 1.2.1.27). Catalysed by malonate-semialdehyde dehydrogenase (acetylating) / methylmalonate-semialdehyde dehydrogenase: 124452436.
* Succinate <=> Succinyl-CoA. GTP + Succinate + CoA <=> GDP + Orthophosphate + Succinyl-CoA (R00432, EC 6.2.1.4). Catalysed by succinyl-CoA synthetase alpha subunit: 124444280; succinyl-CoA synthetase beta subunit: 124434777, 124446312.

The pathway described above: Propanoate metabolism - Xenia sp. Carnegie-2017 (soft corals)
KEGG pathway xen00640
Class: Metabolism > Carbohydrate metabolism

[Modules complete in this genome]
* Propanoyl-CoA metabolism, propanoyl-CoA => succinyl-CoA (M00741)
